Phosphatidylglycerol biosynthesis in Exserohilum turcica Et28A

Class: Phospholipid metabolism. Proteins placed by automatic annotation (unreviewed entries).

Sub-pathway: phosphatidylglycerol from CDP-diacylglycerol
Step 1 of 2: CDP-diacylglycerol--glycerol-3-phosphate 1-phosphatidyltransferase (EC 2.7.8.5). Genes: SETTUDRAFT_147848 (R0IX69)
  a CDP-1,2-diacyl-sn-glycerol + sn-glycerol 3-phosphate = a 1,2-diacyl-sn-glycero-3-phospho-(1'-sn-glycero-3'-phosphate) + CMP + H(+) [RHEA:12593]
